Organism: Deinococcus budaensis. Proteins placed by automatic annotation (unreviewed entries).

Sub-pathway: menaquinol from 1,4-dihydroxy-2-naphthoate
Step 2 of 2: demethylmenaquinone methyltransferase (EC 2.1.1.163). Genes: menG (HNQ09_003277, A0A7W8GHZ2)
  a 2-demethylmenaquinol + S-adenosyl-L-methionine = a menaquinol + S-adenosyl-L-homocysteine + H(+) [RHEA:42640]

Not placed at a step:
Member: futalosine hydrolase (EC 3.2.2.26). Genes: mqnB (HNQ09_002402, A0A7W8GGN4)
  futalosine + H2O = dehypoxanthine futalosine + hypoxanthine [RHEA:25904]
Member: aminodeoxyfutalosine synthase (EC 2.5.1.120). Genes: mqnE (HNQ09_001835, A0A7W8LQ97)
  3-[(1-carboxyvinyl)-oxy]benzoate + S-adenosyl-L-methionine + H2O = 6-amino-6-deoxyfutalosine + hydrogencarbonate + L-methionine + H(+) [RHEA:33075]
Member: cyclic dehypoxanthinyl futalosine synthase (EC 1.21.98.1). Genes: mqnC (HNQ09_001117, A0A7W8GDN6)
  dehypoxanthine futalosine + S-adenosyl-L-methionine = cyclic dehypoxanthinylfutalosinate + 5'-deoxyadenosine + L-methionine + H(+) [RHEA:33083]
Member: 5,8-dihydroxy-2-naphthoate synthase (EC 4.1.99.29). Genes: mqnD (HNQ09_002561, A0A7W8LQQ8)
  cyclic dehypoxanthinylfutalosinate = 1,4-dihydroxy-6-naphthoate + dihydroxyacetone [RHEA:33087]
Member: chorismate dehydratase (EC 4.2.1.151). Genes: mqnA (HNQ09_001838, A0A7W8GF39)
  chorismate = 3-[(1-carboxyvinyl)-oxy]benzoate + H2O [RHEA:40051]
Other members. Genes: HNQ09_002940 (A0A7W8GHC0), HNQ09_003523 (A0A7W8LRM3)

Pathway: menaquinone biosynthesis (quinol/quinone metabolism) in Deinococcus budaensis.
